A KEGG organism pathway
Organism: Verticillium alfalfae (Eukaryotes > Fungi > Ascomycetes > Sordariomycetes)
Genes are placed on KEGG's reference pathway by orthology. The organism may not use every step.

Genes
  VDBG_08063: ATP-dependent DNA helicase srs2 [K03657; EC 5.6.2.4]
  VDBG_08639: RING-box protein [K03868; EC 2.3.2.32]
  VDBG_06832: cullin-4B [K10609]
  VDBG_01185: DNA damage-binding protein 1b [K10610]
  VDBG_03487: DNA repair protein rhp42 [K10838]
  VDBG_09296: DNA repair protein rhp41 [K10838]
  VDBG_02577: nucleotide excision repair protein RAD23 [K10839]
  VDBG_00552: DNA excision repair protein ERCC-8 [K10570]
  VDBG_06908: DNA repair and recombination protein RAD26 [K10841]
  VDBG_07406: DNA-directed RNA polymerase II subunit RPB1 [K03006; EC 2.7.7.6]
  VDBG_04315: DNA-directed RNA polymerase II subunit RPB2 [K03010; EC 2.7.7.6]
  VDBG_05130: hypothetical protein [K03012]
  VDBG_01082: DNA-directed RNA polymerases I [K03013]
  VDBG_08793: DNA-directed RNA polymerases I [K03014]
  VDBG_04852: DNA-directed RNA polymerase II subunit RPB7 [K03015]
  VDBG_08235: DNA-directed RNA polymerases I [K03016]
  VDBG_02525: DNA-directed RNA polymerase II subunit RPB9 [K03017]
  VDBG_03761: DNA-directed RNA polymerases I/II/III subunit 10 [K03007]
  VDBG_01446: metallothionein-I gene transcription activator [K03009]
  VDBG_00138: DNA-directed RNA polymerase II [K03008]
  VDBG_04181: serine/threonine-protein kinase crk1 [K02202; EC 2.7.11.22, 2.7.11.23]
  VDBG_07204: RNA polymerase II transcription factor B subunit 3 [K10842]
  VDBG_09023: cyclin CCL1 [K06634]
  VDBG_02832: DNA repair helicase RAD25 [K10843; EC 5.6.2.4]
  VDBG_03422: DNA repair helicase RAD3 [K10844; EC 5.6.2.3]
  VDBG_00532: RNA polymerase II transcription factor B subunit 5 [K10845]
  VDBG_03410: RNA polymerase II transcription factor B subunit 1 [K03141]
  VDBG_03011: suppressor of stem-loop protein [K03142]
  VDBG_05562: RNA polymerase II transcription factor B subunit 4 [K03143]
  VDBG_09222: RNA polymerase II transcription factor B subunit 2 [K03144]
  VDBG_03753: DNA-repair protein rad13 [K10846]
  VDBG_05449: DNA repair protein rad14 [K10847]
  VDBG_00356: replication factor-A protein [K07466]
  VDBG_08292: replication factor-A protein [K10739]
  VDBG_07525: hypothetical protein [K10740]
  VDBG_01757: DNA repair protein rad16 [K10848; EC 3.1.-.-]
  VDBG_08190: mating-type switching protein swi10 [K10849]
  VDBG_00052: DNA polymerase delta catalytic subunit [K02327; EC 2.7.7.7]
  VDBG_03362: DNA polymerase subunit delta-2 [K02328]
  VDBG_05542: hypothetical protein [K03505]
  VDBG_03087: DNA polymerase epsilon catalytic subunit A [K02324; EC 2.7.7.7]
  VDBG_00330: DNA polymerase epsilon subunit B [K02325; EC 2.7.7.7]
  VDBG_04775: proliferating cell nuclear antigen [K04802]
  VDBG_05409: replication factor C subunit 1 [K10754]
  VDBG_00185: replication factor C subunit 4 [K10755]
  VDBG_05408: replication factor C subunit 5 [K10756]
  VDBG_05704: replication factor C subunit 3 [K10756]
  VDBG_08697: DNA ligase [K10747; EC 6.5.1.1, 6.5.1.6, 6.5.1.7]

Name of this pathway: Nucleotide excision repair - Verticillium alfalfae
KEGG pathway val03420
Class: Genetic Information Processing > Replication and repair

Nucleotide excision repair (NER) is a mechanism to recognize and repair bulky DNA damage caused by compounds, environmental carcinogens, and exposure to UV-light. In humans hereditary defects in the NER pathway are linked to at least three diseases: xeroderma pigmentosum (XP), Cockayne syndrome (CS), and trichothiodystrophy (TTD). The repair of damaged DNA involves at least 30 polypeptides within two different sub-pathways of NER known as transcription-coupled repair (TCR-NER) and global genome repair (GGR-NER). TCR refers to the expedited repair of lesions located in the actively transcribed strand of genes by RNA polymerase II (RNAP II). In GGR-NER the first step of damage recognition involves XPC-hHR23B complex together with XPE complex (in prokaryotes, uvrAB complex). The following steps of GGR-NER and TCR-NER are similar.

Related pathways
  RNA polymerase; Ubiquitin mediated proteolysis
